Organism: Oryza brachyantha
Source: MapMan bin assignment (PLAZA 5.0)

Genes assigned to this bin (1):
- LOC102701245 (50S ribosomal protein L10, chloroplastic-like)

MapMan bin: Protein biosynthesis > organelle machinery > plastidial ribosome > large ribosomal subunit proteome > component psRPL10 or mtRPL10
Identifier: 17.7.2.1.8
Parent bin: Protein biosynthesis > organelle machinery > plastidial ribosome > large ribosomal subunit proteome
